L-methionine biosynthesis via de novo pathway in Magnetovibrio blakemorei

Class: Amino-acid biosynthesis. Proteins placed by automatic annotation (unreviewed entries).

Sub-pathway: L-homocysteine from O-succinyl-L-homoserine
Step 1 of 1. Genes: metZ (BEN30_08870, A0A1E5Q862)
  O-succinyl-L-homoserine + hydrogen sulfide = L-homocysteine + succinate [RHEA:27826]

Sub-pathway: L-homoserine from L-aspartate
Step 1 of 3: aspartate kinase (EC 2.7.2.4). Genes: BEN30_11685 (A0A1E5Q6Y9)
  L-aspartate + ATP = 4-phospho-L-aspartate + ADP [RHEA:23776]
Step 2 of 3: aspartate-semialdehyde dehydrogenase (EC 1.2.1.11). Genes: asd (BEN30_03480, A0A1E5QBL7)
  L-aspartate 4-semialdehyde + phosphate + NADP(+) = 4-phospho-L-aspartate + NADPH + H(+) [RHEA:24284]

Sub-pathway: L-methionine from L-homocysteine (MetH route)
Step 1 of 1: methionine synthase (EC 2.1.1.13). Genes: BEN30_03640 (A0A1E5QB56)
  (6S)-5-methyl-5,6,7,8-tetrahydrofolate + L-homocysteine = (6S)-5,6,7,8-tetrahydrofolate + L-methionine [RHEA:11172]

Sub-pathway: O-acetyl-L-homoserine from L-homoserine
Step 1 of 1: homoserine O-acetyltransferase (EC 2.3.1.31). Genes: metXA (BEN30_01940, A0A1E5QD82)
  L-homoserine + acetyl-CoA = O-acetyl-L-homoserine + CoA [RHEA:13701]

Not placed at a step:
Other members. Genes: BEN30_07310 (A0A1E5Q993)
